Lipid metabolism > lipid degradation > fatty acid degradation > auxiliary degradation activities > dienoyl-CoA isomerase
Oryza sativa ssp. japonica, MapMan bin assignment (PLAZA 5.0)

Identifier: 5.7.3.5.2
Parent bin: Lipid metabolism > lipid degradation > fatty acid degradation > auxiliary degradation activities

Genes assigned to this bin (1):
- LOC4327232 (delta(3,5)-Delta(2,4)-dienoyl-CoA isomerase, peroxisomal)
